# Cyanoamino acid metabolism - Neisseria lactamica
KEGG pathway nla00460
Organism: Neisseria lactamica (Prokaryotes > Bacteria > Betaproteobacteria > Neisseria)
The steps and any description are KEGG's general ones. This genome's genes are matched to them by orthology.
Class: Metabolism > Metabolism of other amino acids

Reactions
  L-Asparagine => L-Aspartate. L-Asparagine + H2O <=> L-Aspartate + Ammonia (R00485, EC 3.5.1.1). Catalysed by L-asparaginase: ans (NLA_5930).
  Glycine <=> L-Serine. 5,10-Methylenetetrahydrofolate + Glycine + H2O <=> Tetrahydrofolate + L-Serine (R00945, EC 2.1.2.1). Catalysed by glycine hydroxymethyltransferase: glyA (NLA_9410).
